Organism: Homo sapiens
Evidence: text mining, prediction, high-throughput screens or automatic expansion of pathway diagrams; not curated as such by hand

Text-mined or predicted regulation:
1. HIF1A (Hypoxia-inducible factor 1-alpha) regulates transcription of [this gene product] [ARACNe-GTEx, PAZAR, DoRothEA confidence D; PMID 21447827]
2. Transcription factors without a cited paper, each regulates transcription of [this gene product]: BMAL1, HOXB13, IRF1, IRF3, MNT [ReMap, DoRothEA confidence D]; CEBPA, E2F1, E2F4, EGR1, ESR1, FOS, FOXA1, GATA2, GATA3, HNF4A, PRDM14, TFAP2C [PAZAR, DoRothEA confidence D]; CTCF, STAT1 [ARACNe-GTEx, PAZAR, DoRothEA confidence D]

Target: PPP2R5E
Identifier: Q16537
Protein name: Serine/threonine-protein phosphatase 2A 56 kDa regulatory subunit epsilon isoform